UDP-alpha-D-glucuronate biosynthesis in Marinococcus luteus

Class: Nucleotide-sugar biosynthesis. Proteins placed by automatic annotation (unreviewed entries).

Sub-pathway: UDP-alpha-D-glucuronate from UDP-alpha-D-glucose
Step 1 of 1: UDP-glucose 6-dehydrogenase (EC 1.1.1.22). Genes: SAMN05421781_1646 (A0A1H2UB13)
  UDP-alpha-D-glucose + 2 NAD(+) + H2O = UDP-alpha-D-glucuronate + 2 NADH + 3 H(+) [RHEA:23596]
